EMBL GEMs Streptomyces ghanaensis ATCC 14672: Methylglyoxal Metabolism
Organism: Streptomyces ghanaensis ATCC 14672
4 reactions and 8 genes.
The model file names no subsystems; reactions are grouped by the subsystem or pathway that their identifiers have in BiGG, VMH, KEGG or MetaCyc, so a group may be only a fragment of its pathway.

1. Methylglyoxal synthase (MGSA), EC 4.2.3.3
   Dihydroxyacetone phosphate -> Methylglyoxal + Phosphate  (cytosol)
   Genes: WP_004990324.1 (can also be spontaneous)

2. Aldose reductase (methylglyoxal) (ALR2), EC 1.1.1.-
   H+ + Methylglyoxal + Nicotinamide adenine dinucleotide phosphate - reduced -> Acetol + Nicotinamide adenine dinucleotide phosphate  (cytosol)
   Genes: WP_004979342.1 or WP_043495538.1 or WP_050793865.1

3. Lactoylglutathione lyase (LGTHL), EC 4.4.1.5
   Reduced glutathione + Methylglyoxal -> (R)-S-Lactoylglutathione  (cytosol)
   Genes: WP_004988079.1 or WP_016827354.1

4. Hydroxyacylglutathione hydrolase (GLYOX), EC 3.1.2.6
   H2O + (R)-S-Lactoylglutathione -> Reduced glutathione + H+ + D-Lactate  (cytosol)
   Genes: WP_004990597.1 or WP_043495724.1